# Phenylalanine, tyrosine and tryptophan biosynthesis - Chiloscyllium plagiosum (whitespotted bambooshark)
KEGG pathway cpla00400
Organism: Chiloscyllium plagiosum (whitespotted bambooshark) (Eukaryotes > Animals > other Vertebrates > Cartilaginous fishes)
Genes are placed on KEGG's reference pathway by orthology. The organism may not use every step.
Class: Metabolism > Amino acid metabolism

Reactions
- Phenylpyruvate <=> L-Phenylalanine. L-Phenylalanine + 2-Oxoglutarate <=> Phenylpyruvate + L-Glutamate (R00694, EC 2.6.1.1, 2.6.1.5). Catalysed by tyrosine aminotransferase: tat (122558167); aspartate aminotransferase, cytoplasmic: got1 (122561328), 122543021; aspartate aminotransferase, mitochondrial: 122558594.
- 3-(4-Hydroxyphenyl)pyruvate <=> L-Tyrosine. L-Tyrosine + 2-Oxoglutarate <=> 3-(4-Hydroxyphenyl)pyruvate + L-Glutamate (R00734, EC 2.6.1.1, 2.6.1.5). Catalysed by tyrosine aminotransferase: tat; aspartate aminotransferase, cytoplasmic: got1, 122543021; aspartate aminotransferase, mitochondrial: 122558594.
- L-Phenylalanine => L-Tyrosine. Tetrahydrobiopterin + L-Phenylalanine + Oxygen <=> Dihydrobiopterin + L-Tyrosine + H2O (R01795, EC 1.14.16.1). Catalysed by phenylalanine-4-hydroxylase: pah (122559346).

Compounds on the reference map, across all species
Phosphoenolpyruvate; L-Tryptophan; L-Phenylalanine; L-Tyrosine; Anthranilate; 5-Phospho-alpha-D-ribose 1-diphosphate; Phenylpyruvate; 3,4-Dihydroxybenzoate; Chorismate; Prephenate; D-Erythrose 4-phosphate; Quinate; D-Fructose 1,6-bisphosphate; L-Aspartate 4-semialdehyde; Indole; Shikimate; 3-Hydroxybenzoate; L-Arogenate; 3-Dehydroquinate; D-Fructose 1-phosphate; 3-(4-Hydroxyphenyl)pyruvate; 5-O-(1-Carboxyvinyl)-3-phosphoshikimate; 1-(2-Carboxyphenylamino)-1-deoxy-D-ribulose 5-phosphate; 3-Dehydroshikimate; Shikimate 3-phosphate; Indoleglycerol phosphate; N-(5-Phospho-D-ribosyl)anthranilate; 2-Dehydro-3-deoxy-D-arabino-heptonate 7-phosphate; 6-Deoxy-5-ketofructose 1-phosphate; 2-Amino-3,7-dideoxy-D-threo-hept-6-ulosonic acid; L-Homophenylalanine; 2-Oxo-4-phenylbutyric acid; 2-Benzylmalic acid; 3-Benzylmalic acid; (4R,5R)-4,5-Dihydroxycyclohexa-1(6),2-diene-1-carboxylate

Related pathways
- Glycolysis / Gluconeogenesis; Pentose phosphate pathway; Ubiquinone and other terpenoid-quinone biosynthesis; Tyrosine metabolism; Phenylalanine metabolism; Tryptophan metabolism; Folate biosynthesis
